Organism: Bos taurus

Inferred computationally, by protein orthology, from the curated human pathway; names of forms and residue numbers follow that pathway's proteins.

Steps:

Step 1. Activation of RAS by RasGRP1 and RasGRP3
Inputs: GTP [cytosol] + p21 RAS:GDP [plasma membrane]
Outputs: p21 RAS:GTP [plasma membrane] + GDP [cytosol]
Enzyme or catalyst: p-RASGRP1,3:DAG [plasma membrane], guanyl-nucleotide exchange factor activity (active unit: p-RASGRP1,3)
Where:
  p21 RAS:GDP = complex of GDP, mature p21 RAS
  mature p21 RAS = any of S-Farn-Me-PalmS KRAS4A, S-Farn-Me PalmS NRAS, S-Farn-Me-2xPalmS HRAS homologue G3MXH2
  S-Farn-Me-PalmS KRAS4A: with S-farnesyl-L-cysteine methyl ester at 186, S-palmitoyl-L-cysteine at 180
  S-Farn-Me PalmS NRAS: with S-farnesyl-L-cysteine methyl ester at 186, S-palmitoyl-L-cysteine at 181
  S-Farn-Me-2xPalmS HRAS homologue G3MXH2: with S-farnesyl-L-cysteine methyl ester at 186, S-palmitoyl-L-cysteine at 181, S-palmitoyl-L-cysteine at 184
  p21 RAS:GTP = complex of GTP, mature p21 RAS
  p-RASGRP1,3:DAG = complex of p-RASGRP1,3, DAG
  p-RASGRP1,3 = any of phospho-RASGRP1, phospho-RASGRP3
  phospho-RASGRP1: with O-phospho-L-threonine at 184
  phospho-RASGRP3: with O-phospho-L-threonine at 133
  DAG = 1,2-diacyl-sn-glycerol
References, PMID: 10777492, 11221888, 10835426, 17283063, 10934204

Participating genes (5): G3MXH2, KRAS, NRAS, RASGRP1, RASGRP3

These steps make up the pathway: Activation of RAS in B cells
Reactome R-BTA-1169092; GO: Ras protein signal transduction (GO:0007265)

Part of: Downstream signaling events of B Cell Receptor (BCR)

References, PMID: 10777492, 11221888, 12730099, 15657177, 10835426, 17283063, 10934204